Clusters of the STRING functional association network
Organism: Enterococcus faecium

Mixed, incl. Coenzyme A biosynthetic process, and Polyamine transport: PotD, potC_1, PotB, potA, AOM16376.1, AOM16377.1, Coab, coaC, AOM16380.1, coaA
Coenzyme A biosynthetic process, and Zinc-binding dehydrogenase: AOM16377.1, Coab, coaC, AOM16380.1, coaA
Polyamine transport, and Cupin 2, conserved barrel: PotD, potC_1, PotB, potA, AOM16376.1
Mixed, incl. Peptidyl-proline modification, and Periplasmic space: AOM14912.1, AOM14913.1, AOM14915.1, AOM14916.1, AOM17563.1, AOM14917.1, AOM14918.1, AOM15258.1, AOM15259.1, engB
Mixed, incl. Metalloenzyme superfamily, and Outer membrane-bounded periplasmic space: AOM14915.1, AOM14916.1, AOM17563.1, AOM14917.1, AOM14918.1
Peptidyl-proline modification, and RNA 2-O ribose methyltransferase substrate binding: AOM14912.1, AOM14913.1, AOM15258.1, AOM15259.1, engB
Mixed, incl. ECF transporter, substrate-specific component, and ABC transporter, CbiO/EcfA subunit: AOM15074.1, folT_1, panT, AOM16576.1, AOM16730.1, bioY2, cbiQ, cbiO_1, cbiO, AOM17071.1, AOM17072.1, AOM17073.1, AOM17074.1, AOM17075.1, AOM17076.1, thiT, folT_3
Mixed, incl. ABC/ECF transporter, transmembrane component, and Quinone metabolic process: AOM17072.1, AOM17073.1, AOM17074.1, AOM17075.1, AOM17076.1
ABC transporter, CbiO/EcfA subunit, and ABC/ECF transporter, transmembrane component: panT, bioY2, cbiQ, cbiO_1, cbiO
Mixed, incl. Response to redox state, and Folate biosynthesis: rex2, folC, AOM15041.1, radC_1, cspE_1
Mixed, incl. Polysaccharide biosynthetic process, and Polyketide sugar unit biosynthesis: AOM15223.1, AOM15224.1, AOM15225.1, AOM17567.1, AOM15226.1, lytR_1, CapA, Cap5B, CapC, RfbP2, AOM15232.1, AOM15234.1, AOM15235.1, AOM15236.1, AOM15237.1, AOM15238.1, AOM15239.1, AOM15240.1, AOM17568.1, AOM15241.1, AOM15242.1, AOM15243.1, AOM15244.1, AOM15245.1, AOM15246.1, AOM15247.1, AOM15248.1, AOM17569.1, AOM15395.1, map, Rbn, wecA, wbbL, AOM15400.1, kfoC_2, rmlA, rfbC, rfbB, rfbD, AOM15406.1, AOM17576.1, TagG, TagH, metW, AOM15412.1, AOM15413.1, AOM15414.1, AOM15415.1, AOM15416.1, tagF, rfbX_1, AOM15422.1
Mixed, incl. Polysaccharide biosynthetic process, and Polyketide sugar unit biosynthesis: AOM15232.1, AOM15234.1, AOM15235.1, AOM15236.1, AOM15237.1, AOM15238.1, AOM15239.1, AOM15240.1, AOM17568.1, AOM15241.1, AOM15242.1, AOM15243.1, AOM15244.1, AOM15245.1, AOM15246.1, AOM15247.1, AOM15248.1, AOM17569.1, AOM15395.1, map, Rbn, wecA, wbbL, AOM15400.1, kfoC_2, rmlA, rfbC, rfbB, rfbD, AOM15406.1, AOM17576.1, TagG, TagH, metW, AOM15412.1, AOM15413.1, AOM15414.1, AOM15415.1, AOM15416.1, tagF, rfbX_1, AOM15422.1
Mixed, incl. Polysaccharide biosynthetic process, and Polyketide sugar unit biosynthesis: AOM15395.1, map, Rbn, wecA, wbbL, AOM15400.1, kfoC_2, rmlA, rfbC, rfbB, rfbD, AOM15406.1, AOM17576.1, TagG, TagH, metW, AOM15412.1, AOM15413.1, AOM15414.1, AOM15415.1, AOM15416.1, tagF, rfbX_1, AOM15422.1
Mixed, incl. Polyketide sugar unit biosynthesis, and Glycosyl transferase family 2: AOM15395.1, map, Rbn, wecA, wbbL, AOM15400.1, kfoC_2, rmlA, rfbC, rfbB, rfbD, AOM15406.1, AOM17576.1
Polyketide sugar unit biosynthesis, and Glycosyl transferase family 2: wecA, wbbL, AOM15400.1, kfoC_2, rmlA, rfbC, rfbB, rfbD
Mixed, incl. Glycosyltransferase like family 2, and UDP-glucose 4-epimerase activity: AOM15413.1, AOM15414.1, AOM15415.1, AOM15416.1, tagF, rfbX_1, AOM15422.1
Mostly uncharacterized, incl. 2-C-methyl-D-erythritol 4-phosphate cytidylyltransferase, and Menaquinone metabolic process: AOM15232.1, AOM15234.1, AOM15235.1, AOM15236.1, AOM15237.1, AOM15238.1, AOM15239.1, AOM15240.1, AOM17568.1, AOM15241.1, AOM15242.1, AOM15243.1, AOM15244.1, AOM15245.1, AOM15246.1, AOM15247.1, AOM15248.1, AOM17569.1
Mixed, incl. Menaquinone metabolic process, and glucose-1-phosphate thymidylyltransferase activity: AOM17568.1, AOM15241.1, AOM15242.1, AOM15243.1, AOM15244.1, AOM15245.1, AOM15246.1, AOM15247.1, AOM15248.1, AOM17569.1
Mixed, incl. Menaquinone metabolic process, and Polysaccharide biosynthesis protein: AOM15242.1, AOM15243.1, AOM15244.1, AOM15245.1, AOM15246.1
Mixed, incl. 2-C-methyl-D-erythritol 4-phosphate cytidylyltransferase, and Bacterial sugar transferase: AOM15232.1, AOM15235.1, AOM15236.1, AOM15237.1, AOM15238.1, AOM15239.1, AOM15240.1
Mixed, incl. Capsule organization, and Cell wall assembly: AOM15226.1, lytR_1, CapA, Cap5B, CapC, RfbP2
Mixed, incl. Thioredoxin, and PepSY domain: PheT, UspA, AOM16760.1, pepA, AOM16762.1
Mostly uncharacterized, incl. Acetyltransferase (GNAT) family, and Vitamin biosynthetic process: AOM14979.1, AOM15079.1, yidA_3, AOM15119.1, ywiB, ghrB, AOM15432.1, GtrA, cspB, AOM15444.1, AOM15445.1, yhhT_3, yfjD, AOM15454.1, AOM15455.1, GlxR, AOM15457.1, AOM15649.1, AOM15650.1, AOM15651.1, AOM15652.1, rlmL, ypwA, yedJ, AOM15793.1, Kbl, GalE2, steT_1, ybaK_1, aroD, rlmI, phoR_1, srrA_1, AOM16179.1, Cof, PanE2, AOM16718.1, PanE, yfhO, AOM17041.1
Mixed, incl. Acetyltransferase (GNAT) family, and Vitamin biosynthetic process: AOM14979.1, AOM15079.1, yidA_3, AOM15119.1, ywiB, ghrB, AOM15432.1, GtrA, cspB, AOM15444.1, AOM15445.1, yhhT_3, yfjD, AOM15454.1, AOM15455.1, GlxR, AOM15457.1, AOM15649.1, AOM15650.1, AOM15651.1, AOM15652.1, phoR_1, srrA_1, AOM16179.1, Cof, PanE2, AOM16718.1, PanE, yfhO, AOM17041.1
Mixed, incl. Acetyltransferase (GNAT) family, and Vitamin biosynthetic process: AOM14979.1, AOM15079.1, yidA_3, AOM15119.1, ywiB, AOM15444.1, AOM15445.1, yhhT_3, yfjD, AOM15454.1, AOM15455.1, GlxR, AOM15457.1, AOM15649.1, AOM15650.1, AOM15651.1, AOM15652.1, phoR_1, srrA_1, AOM16179.1, Cof, PanE2, AOM16718.1, PanE, AOM17041.1
Mixed, incl. Acetyltransferase (GNAT) family, and Pantothenate metabolic process: AOM14979.1, AOM15079.1, yidA_3, AOM15119.1, ywiB, AOM15444.1, AOM15445.1, yhhT_3, yfjD, phoR_1, srrA_1, AOM16179.1, Cof, PanE2, AOM16718.1, PanE, AOM17041.1
Mixed, incl. Acetyltransferase (GNAT) family, and Cof family: AOM14979.1, AOM15079.1, yidA_3, AOM15119.1, ywiB, phoR_1, srrA_1, AOM16179.1, Cof, AOM17041.1
Acetyltransferase (GNAT) family, and Calycin: AOM14979.1, AOM15079.1, yidA_3, AOM15119.1, ywiB
Mixed, incl. De novo CTP biosynthetic process, and Ribosomal large subunit binding: tig, frr_1, pyrH, tsf_1, rpsB
Mixed, incl. D-isomer specific 2-hydroxyacid dehydrogenase, catalytic domain, and Cold shock, CspA: ghrB, AOM15432.1, GtrA, cspB, yfhO
Mixed, incl. C-acyltransferase activity, and Threonine catabolic process: ypwA, yedJ, AOM15793.1, Kbl, GalE2, steT_1
Mostly uncharacterized, incl. Response to pH, and Cation/H+ exchanger: AOM17582.1, AOM15596.1, cca, AOM15598.1, AOM15599.1, AOM15600.1, AOM17583.1, AOM15736.1, AOM15737.1, AOM15738.1, AOM15739.1, AOM15914.1, mgsA
Mixed, incl. Methylglyoxal metabolic process, and RNA adenylyltransferase activity: AOM17582.1, AOM15596.1, cca, AOM15598.1, mgsA
Mixed, incl. Response to pH, and Papain-like cysteine peptidase superfamily: AOM15736.1, AOM15737.1, AOM15738.1, AOM15739.1, AOM15914.1
Mixed, incl. ATPase-coupled ion transmembrane transporter activity, and YegS/DAGK, C-terminal domain: puuD, AOM15104.1, ntpI_1, ntpK, NtpE, ntpC_1, ntpG, ntpA, ntpB, ntpD, uppP, AOM16468.1, AOM17617.1, AOM16469.1, prsA_2, mraW-2, AOM17252.1, bcrC, ytlR
ATPase-coupled ion transmembrane transporter activity: ntpI_1, ntpK, NtpE, ntpC_1, ntpG, ntpA, ntpB, ntpD
YegS/DAGK, C-terminal domain, and PPIC-type PPIASE domain: AOM16468.1, AOM17617.1, AOM16469.1, prsA_2, ytlR
Mixed, incl. Phosphorelay signal transduction system, and FtsX-like permease family: AOM14785.1, AOM14786.1, AOM14906.1, AOM14907.1, AOM14908.1, AOM14909.1, AOM14910.1, VncR, hssS, AOM15264.1, phoR_2, phoP_3, AOM15317.1, AOM15318.1, tag_1, yyaP_2, arlR_2, arlS, CiaR, vicK, AOM16326.1, macB_2, macB_1, graS, AOM16512.1, AOM16593.1, AOM16594.1, AOM16595.1, phoR_5, hssR_2, macB_5, AOM16757.1, walK, srrA_2, AOM17137.1, bcrA, AOM17139.1, AOM17140.1, AOM17141.1, AOM17142.1, AOM17404.1, AOM17405.1, vicR, walK-2, AOM17408.1, yycI, yycJ, lolD_1, AOM17525.1
Mixed, incl. Two-component regulatory system, and His Kinase A (phosphoacceptor) domain: AOM14785.1, AOM14786.1, phoR_2, phoP_3, AOM15317.1, AOM15318.1, tag_1, yyaP_2, arlR_2, arlS, CiaR, vicK, macB_1, phoR_5, hssR_2, macB_5, AOM16757.1, walK, srrA_2, AOM17137.1, bcrA, AOM17139.1, AOM17140.1, AOM17141.1, AOM17142.1, AOM17404.1, AOM17405.1, vicR, walK-2, AOM17408.1, yycI, yycJ
Mixed, incl. Two-component regulatory system, and His Kinase A (phosphoacceptor) domain: AOM14785.1, AOM14786.1, phoR_2, phoP_3, AOM15317.1, AOM15318.1, tag_1, yyaP_2, arlR_2, arlS, CiaR, vicK, phoR_5, hssR_2, macB_5, AOM16757.1, walK, srrA_2, AOM17404.1, AOM17405.1, vicR, walK-2, AOM17408.1, yycI, yycJ
